Aromatic Compounds Degradation, B Ketoadipate pathway in Bacillus oceanisediminis 2691
Subsystem of EMBL GEMs Bacillus oceanisediminis 2691, a genome-scale metabolic model of Bacillus oceanisediminis 2691. It holds 5 reactions and 2 genes.
The model file names no subsystems; reactions are grouped by the subsystem or pathway that their identifiers have in BiGG, VMH, KEGG or MetaCyc, so a group may be only a fragment of its pathway.

1. Protocatechuate 3 4 dioxygenase (PCADYOX), EC 1.13.11.3
   O2 + 3,4-Dihydroxybenzoate -> 2 H+ + Cis,cis-Butadiene-1,2,4-tricarboxylate  (cytosol)

2. MUCCY kt (MUCCY_kt), EC 5.5.1.2
   H+ + Cis,cis-Butadiene-1,2,4-tricarboxylate -> 4-Carboxymuconolactone  (cytosol)

3. 4CMLCL kt (4CMLCL_kt), EC 4.1.1.44
   H+ + 4-Carboxymuconolactone -> CO2 + 5-Oxo-4,5-dihydrofuran-2-acetate  (cytosol)

4. 3-oxoadipate enol-lactone hydrolase (OXOAEL), EC 3.1.1.24
   H2O + 5-Oxo-4,5-dihydrofuran-2-acetate -> H+ + 3-Oxoadipate  (cytosol)
   Genes: WP_009331471.1 or WP_019379502.1

5. 3-oxoadipate CoA-transferase (3OADPCOAT), EC 2.8.3.6
   Succinyl-CoA + 3-Oxoadipate -> 3-Oxoadipyl-CoA + Succinate  (cytosol)